A KEGG organism pathway
Organism: Streptococcus mutans NN2025 (serotype c) (Prokaryotes > Bacteria > Bacilli > Streptococcus)
Genes are placed on KEGG's reference pathway by orthology. The organism may not use every step.

## Reaction sequence 1
1. alpha-D-Glucose => alpha-D-Glucose 6-phosphate. ATP + alpha-D-Glucose <=> ADP + alpha-D-Glucose 6-phosphate (R01786, EC 2.7.1.2). Catalysed by glucokinase: glk (SmuNN2025_1429).
2. alpha-D-Glucose 6-phosphate <=> D-Fructose 6-phosphate (R13199, EC 5.3.1.9). Catalysed by glucose-6-phosphate isomerase: pgi (SmuNN2025_1644).
3. D-Fructose 6-phosphate => D-Fructose 1,6-bisphosphate. ATP + D-Fructose 6-phosphate <=> ADP + D-Fructose 1,6-bisphosphate (R00756, EC 2.7.1.11). Catalysed by 6-phosphofructokinase 1: pfkA (SmuNN2025_0855).
4. D-Fructose 1,6-bisphosphate <=> Glycerone phosphate + D-Glyceraldehyde 3-phosphate (R01068, EC 4.1.2.13). Catalysed by fructose-bisphosphate aldolase, class II: fbaA (SmuNN2025_0092), SmuNN2025_1458.
5. Glycerone phosphate <=> D-Glyceraldehyde 3-phosphate. D-Glyceraldehyde 3-phosphate <=> Glycerone phosphate (R01015, EC 5.3.1.1). Catalysed by triosephosphate isomerase (TIM): SmuNN2025_1282.
6. D-Glyceraldehyde 3-phosphate <=> 3-Phospho-D-glyceroyl phosphate. D-Glyceraldehyde 3-phosphate + Orthophosphate + NAD+ <=> 3-Phospho-D-glyceroyl phosphate + NADH + H+ (R01061, EC 1.2.1.12). Catalysed by glyceraldehyde 3-phosphate dehydrogenase (phosphorylating): gapC (SmuNN2025_0079), gapC (SmuNN2025_1590).
7. 3-Phospho-D-glyceroyl phosphate <=> 3-Phospho-D-glycerate. ATP + 3-Phospho-D-glycerate <=> ADP + 3-Phospho-D-glyceroyl phosphate (R01512, EC 2.7.2.3). Catalysed by phosphoglycerate kinase: pgk (SmuNN2025_1589).
8. 3-Phospho-D-glycerate <=> 2-Phospho-D-glycerate. 2-Phospho-D-glycerate <=> 3-Phospho-D-glycerate (R01518, EC 5.4.2.11). Catalysed by 2,3-bisphosphoglycerate-dependent phosphoglycerate mutase: pmgY (SmuNN2025_1382).
9. 2-Phospho-D-glycerate <=> Phosphoenolpyruvate. 2-Phospho-D-glycerate <=> Phosphoenolpyruvate + H2O (R00658, EC 4.2.1.11). Catalysed by enolase 1/2/3: eno (SmuNN2025_0809).
10. Phosphoenolpyruvate => Pyruvate. ATP + Pyruvate <=> ADP + Phosphoenolpyruvate (R00200, EC 2.7.1.40). Catalysed by pyruvate kinase: pykF (SmuNN2025_0856).

## Reaction sequence 2
1. Pyruvate + Thiamin diphosphate => 2-(alpha-Hydroxyethyl)thiamine diphosphate. Pyruvate + Thiamin diphosphate <=> 2-(alpha-Hydroxyethyl)thiamine diphosphate + CO2 (R00014, EC 1.2.4.1). Catalysed by pyruvate dehydrogenase E1 component subunit alpha: SmuNN2025_0115; pyruvate dehydrogenase E1 component subunit beta: SmuNN2025_0116.
2. 2-(alpha-Hydroxyethyl)thiamine diphosphate + Enzyme N6-(lipoyl)lysine <=> [Dihydrolipoyllysine-residue acetyltransferase] S-acetyldihydrolipoyllysine + Thiamin diphosphate (R03270, EC 1.2.4.1). Catalysed by pyruvate dehydrogenase E1 component subunit alpha: SmuNN2025_0115; pyruvate dehydrogenase E1 component subunit beta: SmuNN2025_0116.
3. [Dihydrolipoyllysine-residue acetyltransferase] S-acetyldihydrolipoyllysine <=> Acetyl-CoA + Enzyme N6-(dihydrolipoyl)lysine. Acetyl-CoA + Enzyme N6-(dihydrolipoyl)lysine <=> CoA + [Dihydrolipoyllysine-residue acetyltransferase] S-acetyldihydrolipoyllysine (R02569, EC 2.3.1.12). Catalysed by pyruvate dehydrogenase E2 component (dihydrolipoyllysine-residue acetyltransferase): SmuNN2025_0117, pdhC (SmuNN2025_0680).
  Alternative to steps 1-3: Pyruvate => Acetyl-CoA. Pyruvate + CoA + NAD+ <=> Acetyl-CoA + CO2 + NADH + H+ (R00209, EC 1.2.1.104). Catalysed by pyruvate dehydrogenase E1 component subunit alpha: SmuNN2025_0115; pyruvate dehydrogenase E1 component subunit beta: SmuNN2025_0116; dihydrolipoyl dehydrogenase: adhD (SmuNN2025_0118), pdhD (SmuNN2025_0677); pyruvate dehydrogenase E2 component (dihydrolipoyllysine-residue acetyltransferase): SmuNN2025_0117, pdhC.
4. Enzyme N6-(dihydrolipoyl)lysine <=> Enzyme N6-(lipoyl)lysine. Enzyme N6-(dihydrolipoyl)lysine + NAD+ <=> Enzyme N6-(lipoyl)lysine + NADH + H+ (R07618, EC 1.8.1.4). Catalysed by dihydrolipoyl dehydrogenase: adhD, pdhD.

## Further reactions
  Oxaloacetate => Phosphoenolpyruvate. ATP + Oxaloacetate <=> ADP + Phosphoenolpyruvate + CO2 (R00341, EC 4.1.1.49). Catalysed by phosphoenolpyruvate carboxykinase (ATP): pckA (SmuNN2025_0721).
  beta-D-Glucose => beta-D-Glucose 6-phosphate. ATP + beta-D-Glucose <=> ADP + beta-D-Glucose 6-phosphate (R01600, EC 2.7.1.2). Catalysed by glucokinase: glk.
  alpha-D-Glucose 6-phosphate <=> beta-D-Glucose 6-phosphate (R02739, EC 5.3.1.9). Catalysed by glucose-6-phosphate isomerase: pgi.
  alpha-D-Glucose 6-phosphate <=> beta-D-Fructose 6-phosphate (R02740, EC 5.3.1.9). Catalysed by glucose-6-phosphate isomerase: pgi.
  D-Glyceraldehyde 3-phosphate => 3-Phospho-D-glycerate. D-Glyceraldehyde 3-phosphate + NADP+ + H2O <=> 3-Phospho-D-glycerate + NADPH + H+ (R01058, EC 1.2.1.9). Catalysed by glyceraldehyde-3-phosphate dehydrogenase (NADP+): gapN (SmuNN2025_1315).
  (S)-Lactate <=> Pyruvate. (S)-Lactate + NAD+ <=> Pyruvate + NADH + H+ (R00703, EC 1.1.1.27). Catalysed by L-lactate dehydrogenase: ldh (SmuNN2025_0926).
  Ethanol <=> Acetaldehyde. Ethanol + NAD+ <=> Acetaldehyde + NADH + H+ (R00754, EC 1.1.1.1). Catalysed by S-(hydroxymethyl)glutathione dehydrogenase / alcohol dehydrogenase: SmuNN2025_0109; acetaldehyde dehydrogenase / alcohol dehydrogenase: adhE (SmuNN2025_0126).
  D-Glucose 1-phosphate <=> alpha-D-Glucose 6-phosphate (R00959, EC 5.4.2.2). Catalysed by phosphoglucomutase: pgm (SmuNN2025_0959).
  Salicin 6-phosphate => beta-D-Glucose 6-phosphate. Salicin 6-phosphate + H2O <=> Salicyl alcohol + beta-D-Glucose 6-phosphate (R05134, EC 3.2.1.86). Catalysed by 6-phospho-beta-glucosidase: bgl (SmuNN2025_0512), ascB (SmuNN2025_0937), bglA (SmuNN2025_1038).
  Arbutin 6-phosphate => beta-D-Glucose 6-phosphate. Arbutin 6-phosphate + H2O <=> Hydroquinone + beta-D-Glucose 6-phosphate (R05133, EC 3.2.1.86). Catalysed by 6-phospho-beta-glucosidase: bgl, ascB, bglA.

## Compounds on the reference map, across all species
Pyruvate; Acetyl-CoA; D-Glucose; Acetate; Oxaloacetate; Thiamin diphosphate; Phosphoenolpyruvate; Acetaldehyde; D-Fructose 6-phosphate; D-Glucose 1-phosphate; Glycerone phosphate; D-Glyceraldehyde 3-phosphate; (S)-Lactate; 3-Phospho-D-glycerate; beta-D-Glucose; 3-Phospho-D-glyceroyl phosphate; alpha-D-Glucose; D-Fructose 1,6-bisphosphate; Ethanol; 2-Phospho-D-glycerate; alpha-D-Glucose 6-phosphate; 2,3-Bisphospho-D-glycerate; beta-D-Glucose 6-phosphate; Salicin; 2-(alpha-Hydroxyethyl)thiamine diphosphate; Arbutin; Arbutin 6-phosphate; Salicin 6-phosphate; Enzyme N6-(lipoyl)lysine; Enzyme N6-(dihydrolipoyl)lysine; [Dihydrolipoyllysine-residue acetyltransferase] S-acetyldihydrolipoyllysine

Name of this pathway: Glycolysis / Gluconeogenesis - Streptococcus mutans NN2025 (serotype c)
KEGG pathway smc00010
Class: Metabolism > Carbohydrate metabolism

Glycolysis is the process of converting glucose into pyruvate and generating small amounts of ATP (energy) and NADH (reducing power). It is a central pathway that produces important precursor metabolites: six-carbon compounds of glucose-6P and fructose-6P and three-carbon compounds of glycerone-P, glyceraldehyde-3P, glycerate-3P, phosphoenolpyruvate, and pyruvate. Acetyl-CoA, another important precursor metabolite, is produced by oxidative decarboxylation of pyruvate. When the enzyme genes of this pathway are examined in completely sequenced genomes, the reaction steps of three-carbon compounds from glycerone-P to pyruvate form a conserved core module, which is found in almost all organisms and which sometimes contains operon structures in bacterial genomes. Gluconeogenesis is a synthesis pathway of glucose from noncarbohydrate precursors. It is essentially a reversal of glycolysis with minor variations of alternative paths.

## Modules complete in this genome
  Glycolysis, core module involving three-carbon compounds (M00002)
  Glycolysis (Embden-Meyerhof pathway), glucose => pyruvate (M00001)
  Pyruvate oxidation, pyruvate => acetyl-CoA (M00307)

## Related pathways
  Citrate cycle (TCA cycle); Pentose phosphate pathway; Starch and sucrose metabolism; Pyruvate metabolism; Propanoate metabolism; Carbon fixation in photosynthetic organisms
